Glycerophospholipid metabolism in Bifidobacterium minimum LMG 11592
Subsystem of EMBL GEMs Bifidobacterium minimum LMG 11592, a genome-scale metabolic model of Bifidobacterium minimum LMG 11592. It holds 65 reactions and 10 genes.
The model file names no subsystems; reactions are grouped by the subsystem or pathway that their identifiers have in BiGG, VMH, KEGG or MetaCyc, so a group may be only a fragment of its pathway.

1. 2-acyl-glycerophospho-ethanolamine acyltransferase (n-C12:0)
   2-Acyl-sn-glycero-3-phosphoethanolamine (n-C12:0) + ATP + Dodecanoate (n-C12:0) => AMP + Phosphatidylethanolamine (didodecanoyl, n-C12:0) + Diphosphate  (cytosol)
   Genes: WP_022860718.1

2. 2-acyl-glycerophospho-ethanolamine acyltransferase (n-C14:0)
   2-Acyl-sn-glycero-3-phosphoethanolamine (n-C14:0) + ATP + Tetradecanoate (n-C14:0) => AMP + Phosphatidylethanolamine (ditetradecanoyl, n-C14:0) + Diphosphate  (cytosol)
   Genes: WP_022860718.1

3. Aldose reductase (acetol)
   Acetol + H+ + NADH => (R)-Propane-1,2-diol + NAD+  (cytosol)
   Genes: WP_022861413.1

4. Lysophospholipase L2 (2-acylglycerophosphotidate, n-C16:0), EC 3.1.1.5
   2-hexadecanoyl-sn-glycerol 3-phosphate + H2O => Glycerol 3-phosphate + 2 H+ + Hexadecanoate (n-C16:0)  (cytosol)
   Genes: WP_051126392.1

5. Glycerol-3-phosphate acyltransferase (C14:1), EC 2.3.1.15
   Glycerol 3-phosphate + Cis-tetradec-7-enoyl-[acyl-carrier protein] (n-C14:1) => 1-tetradec-7-enoyl-sn-glycerol 3-phosphate + Acyl carrier protein  (cytosol)

6. 1-tetradec-7-enoyl-sn-glycerol 3-phosphate O-acyltransferase (n-C14:1), EC 2.3.1.51
   1-tetradec-7-enoyl-sn-glycerol 3-phosphate + Cis-tetradec-7-enoyl-[acyl-carrier protein] (n-C14:1) => Acyl carrier protein + 1,2-ditetradec-7-enoyl-sn-glycerol 3-phosphate  (cytosol)

7. CDP-diacylglycerol synthetase (n-C14:1), EC 2.7.7.41
   CTP + H+ + 1,2-ditetradec-7-enoyl-sn-glycerol 3-phosphate => CDP-1,2-ditetradec-7-enoylglycerol + Diphosphate  (cytosol)
   Genes: WP_051126248.1

8. Phosphatidylglycerol synthase (n-C14:1)
   CDP-1,2-ditetradec-7-enoylglycerol + Glycerol 3-phosphate => CMP + H+ + Phosphatidylglycerophosphate (ditetradec-7-enoyl, n-C14:1)  (cytosol)

9. Glycerol-3-phosphate acyltransferase (C16:0), EC 2.3.1.15
   Glycerol 3-phosphate + Palmitoyl-ACP (n-C16:0ACP) => 1-hexadecanoyl-sn-glycerol 3-phosphate + Acyl carrier protein  (cytosol)

10. 1-hexadecanoyl-sn-glycerol 3-phosphate O-acyltransferase (n-C16:0), EC 2.3.1.51
   1-hexadecanoyl-sn-glycerol 3-phosphate + Palmitoyl-ACP (n-C16:0ACP) => Acyl carrier protein + 1,2-dihexadecanoyl-sn-glycerol 3-phosphate  (cytosol)
   Genes: WP_022861012.1 or WP_022861252.1

11. CDP-diacylglycerol synthetase (n-C16:0), EC 2.7.7.41
   CTP + H+ + 1,2-dihexadecanoyl-sn-glycerol 3-phosphate => CDP-1,2-dihexadecanoylglycerol + Diphosphate  (cytosol)
   Genes: WP_051126248.1

12. Phosphatidylglycerol synthase (n-C16:0), EC 2.7.8.5
   CDP-1,2-dihexadecanoylglycerol + Glycerol 3-phosphate => CMP + H+ + Phosphatidylglycerophosphate (dihexadecanoyl, n-C16:0)  (cytosol)
   Genes: WP_022860635.1 or WP_022861022.1

13. Phosphatidylserine syntase (n-C16:0), EC 2.7.8.8
   CDP-1,2-dihexadecanoylglycerol + L-Serine => CMP + H+ + Phosphatidylserine (dihexadecanoyl, n-C16:0)  (cytosol)

14. Phosphatidylserine decarboxylase (n-C16:0), EC 4.1.1.65
   H+ + Phosphatidylserine (dihexadecanoyl, n-C16:0) => CO2 + Phosphatidylethanolamine (dihexadecanoyl, n-C16:0)  (cytosol)

15. Glycerol-3-phosphate acyltransferase (C16:1), EC 2.3.1.15
   Glycerol 3-phosphate + Cis-hexadec-9-enoyl-[acyl-carrier protein] (n-C16:1) => 1-hexadec-9-enoyl-sn-glycerol 3-phosphate + Acyl carrier protein  (cytosol)

16. 1-hexadec-7-enoyl-sn-glycerol 3-phosphate O-acyltransferase (n-C16:1), EC 2.3.1.51
   1-hexadec-9-enoyl-sn-glycerol 3-phosphate + Cis-hexadec-9-enoyl-[acyl-carrier protein] (n-C16:1) => Acyl carrier protein + 1,2-dihexadec-9-enoyl-sn-glycerol 3-phosphate  (cytosol)
   Genes: WP_022861252.1

17. CDP-diacylglycerol synthetase (n-C16:1), EC 2.7.7.41
   CTP + H+ + 1,2-dihexadec-9-enoyl-sn-glycerol 3-phosphate => CDP-1,2-dihexadec-9-enoylglycerol + Diphosphate  (cytosol)
   Genes: WP_051126248.1

18. Phosphatidylglycerol synthase (n-C16:1), EC 2.7.8.5
   CDP-1,2-dihexadec-9-enoylglycerol + Glycerol 3-phosphate => CMP + H+ + Phosphatidylglycerophosphate (dihexadec-9-enoyl, n-C16:1)  (cytosol)

19. Glycerol-3-phosphate acyltransferase (C18:0), EC 2.3.1.15
   Glycerol 3-phosphate + Octadecanoyl-ACP (n-C18:0ACP) => 1-octadecanoyl-sn-glycerol 3-phosphate + Acyl carrier protein  (cytosol)

20. 1-octadecanoyl-sn-glycerol 3-phosphate O-acyltransferase (n-C18:0), EC 2.3.1.51
   1-octadecanoyl-sn-glycerol 3-phosphate + Octadecanoyl-ACP (n-C18:0ACP) => Acyl carrier protein + 1,2-dioctadecanoyl-sn-glycerol 3-phosphate  (cytosol)
   Genes: WP_022861252.1

21. CDP-diacylglycerol synthetase (n-C18:0), EC 2.7.7.41
   CTP + H+ + 1,2-dioctadecanoyl-sn-glycerol 3-phosphate => CDP-1,2-dioctadecanoylglycerol + Diphosphate  (cytosol)
   Genes: WP_051126248.1

22. Phosphatidylglycerol synthase (n-C18:0), EC 2.7.8.5
   CDP-1,2-dioctadecanoylglycerol + Glycerol 3-phosphate => CMP + H+ + Phosphatidylglycerophosphate (dioctadecanoyl, n-C18:0)  (cytosol)

23. Phosphatidylserine syntase (n-C18:0), EC 2.7.8.8
   CDP-1,2-dioctadecanoylglycerol + L-Serine => CMP + H+ + Phosphatidylserine (dioctadecanoyl, n-C18:0)  (cytosol)

24. Phosphatidylserine decarboxylase (n-C18:0), EC 4.1.1.65
   H+ + Phosphatidylserine (dioctadecanoyl, n-C18:0) => CO2 + Phosphatidylethanolamine (dioctadecanoyl, n-C18:0)  (cytosol)

25. Glycerol-3-phosphate acyltransferase (C18:1), EC 2.3.1.15
   Glycerol 3-phosphate + Cis-octadec-11-enoyl-[acyl-carrier protein] (n-C18:1) => 1-octadec-11-enoyl-sn-glycerol 3-phosphate + Acyl carrier protein  (cytosol)

26. 1-octadec-7-enoyl-sn-glycerol 3-phosphate O-acyltransferase (n-C18:1), EC 2.3.1.51
   1-octadec-11-enoyl-sn-glycerol 3-phosphate + Cis-octadec-11-enoyl-[acyl-carrier protein] (n-C18:1) => Acyl carrier protein + 1,2-dioctadec-11-enoyl-sn-glycerol 3-phosphate  (cytosol)
   Genes: WP_022861252.1

27. CDP-diacylglycerol synthetase (n-C18:1), EC 2.7.7.41
   CTP + H+ + 1,2-dioctadec-11-enoyl-sn-glycerol 3-phosphate => CDP-1,2-dioctadec-11-enoylglycerol + Diphosphate  (cytosol)
   Genes: WP_051126248.1

28. Phosphatidylglycerol synthase (n-C18:1), EC 2.7.8.5
   CDP-1,2-dioctadec-11-enoylglycerol + Glycerol 3-phosphate => CMP + H+ + Phosphatidylglycerophosphate (dioctadec-11-enoyl, n-C18:1)  (cytosol)

29. Glycerol-3-phosphate dehydrogenase (NAD), EC 1.1.1.94
   Glycerol 3-phosphate + NAD+ <=> Dihydroxyacetone phosphate + H+ + NADH  (cytosol)
   Genes: WP_022861253.1

30. 2-acyl-glycerophospho-ethanolamine acyltransferase (n-C16:0), EC 2.3.1.40
   2-Acyl-sn-glycero-3-phosphoethanolamine (n-C16:0) + ATP + Hexadecanoate (n-C16:0) => AMP + Phosphatidylethanolamine (dihexadecanoyl, n-C16:0) + Diphosphate  (cytosol)
   Genes: WP_022860718.1

31. 2-acyl-glycerophospho-glycerol acyltransferase (n-C16:0)
   2-Acyl-sn-glycero-3-phosphoglycerol (n-C16:0) + ATP + Hexadecanoate (n-C16:0) => AMP + Phosphatidylglycerol (dihexadecanoyl, n-C16:0) + Diphosphate  (cytosol)
   Genes: WP_022860718.1

32. Lysophospholipase L2 (2-acylglycerophosphoethanolamine, n-C16:0), EC 3.1.1.5
   2-Acyl-sn-glycero-3-phosphoethanolamine (n-C16:0) + H2O => Sn-Glycero-3-phosphoethanolamine + H+ + Hexadecanoate (n-C16:0)  (cytosol)
   Genes: WP_051126392.1

33. Glycerophosphodiester phosphodiesterase (Glycerophosphoethanolamine), EC 3.1.4.46
   Sn-Glycero-3-phosphoethanolamine + H2O => Ethanolamine + Glycerol 3-phosphate + H+  (cytosol)
   Genes: WP_022861202.1

34. Lysophospholipase L2 (2-acylglycerophosphoethanolamine, n-C18:0), EC 3.1.1.5
   2-Acyl-sn-glycero-3-phosphoethanolamine (n-C18:0) + H2O => Sn-Glycero-3-phosphoethanolamine + H+ + Octadecanoate (n-C18:0)  (cytosol)
   Genes: WP_051126392.1

35. 2-acyl-glycerophospho-ethanolamine acyltransferase (n-C18:0), EC 2.3.1.40
   2-Acyl-sn-glycero-3-phosphoethanolamine (n-C18:0) + ATP + Octadecanoate (n-C18:0) => AMP + Phosphatidylethanolamine (dioctadecanoyl, n-C18:0) + Diphosphate  (cytosol)
   Genes: WP_022860718.1

36. 2-acyl-glycerophospho-glycerol acyltransferase (n-C18:0)
   2-Acyl-sn-glycero-3-phosphoglycerol (n-C18:0) + ATP + Octadecanoate (n-C18:0) => AMP + Phosphatidylglycerol (dioctadecanoyl, n-C18:0) + Diphosphate  (cytosol)
   Genes: WP_022860718.1

37. Lysophospholipase L2 (2-acylglycerophosphoglycerol, n-C14:1)
   2-Acyl-sn-glycero-3-phosphoglycerol (n-C14:1) + H2O => Glycerophosphoglycerol + H+ + Tetradecenoate (n-C14:1)  (cytosol)
   Genes: WP_051126392.1

38. Glycerophosphodiester phosphodiesterase (Glycerophosphoglycerol), EC 3.1.4.46
   Glycerophosphoglycerol + H2O => Glycerol + Glycerol 3-phosphate + H+  (cytosol)
   Genes: WP_022861202.1

39. 2-acyl-glycerophospho-ethanolamine acyltransferase (n-C14:1)
   2-Acyl-sn-glycero-3-phosphoethanolamine (n-C14:1) + ATP + Tetradecenoate (n-C14:1) => AMP + Phosphatidylethanolamine (ditetradec-7-enoyl, n-C14:1) + Diphosphate  (cytosol)
   Genes: WP_022860718.1

40. 2-acyl-glycerophospho-glycerol acyltransferase (n-C14:1)
   2-Acyl-sn-glycero-3-phosphoglycerol (n-C14:1) + ATP + Tetradecenoate (n-C14:1) => AMP + Phosphatidylglycerol (ditetradec-7-enoyl, n-C14:1) + Diphosphate  (cytosol)
   Genes: WP_022860718.1

41. Lysophospholipase L2 (2-acylglycerophosphoglycerol, n-C16:0)
   2-Acyl-sn-glycero-3-phosphoglycerol (n-C16:0) + H2O => Glycerophosphoglycerol + H+ + Hexadecanoate (n-C16:0)  (cytosol)
   Genes: WP_051126392.1

42. Lysophospholipase L2 (2-acylglycerophosphoglycerol, n-C16:1)
   2-Acyl-sn-glycero-3-phosphoglycerol (n-C16:1) + H2O => Glycerophosphoglycerol + H+ + Hexadecenoate (n-C16:1)  (cytosol)
   Genes: WP_051126392.1

43. 2-acyl-glycerophospho-ethanolamine acyltransferase (n-C16:1)
   2-Acyl-sn-glycero-3-phosphoethanolamine (n-C16:1) + ATP + Hexadecenoate (n-C16:1) => AMP + Phosphatidylethanolamine (dihexadec-9enoyl, n-C16:1) + Diphosphate  (cytosol)
   Genes: WP_022860718.1

44. 2-acyl-glycerophospho-glycerol acyltransferase (n-C16:1)
   2-Acyl-sn-glycero-3-phosphoglycerol (n-C16:1) + ATP + Hexadecenoate (n-C16:1) => AMP + Phosphatidylglycerol (dihexadec-9-enoyl, n-C16:1) + Diphosphate  (cytosol)
   Genes: WP_022860718.1

45. Lysophospholipase L2 (2-acylglycerophosphoglycerol, n-C18:0)
   2-Acyl-sn-glycero-3-phosphoglycerol (n-C18:0) + H2O => Glycerophosphoglycerol + H+ + Octadecanoate (n-C18:0)  (cytosol)
   Genes: WP_051126392.1

46. Lysophospholipase L2 (2-acylglycerophosphoglycerol, n-C18:1)
   2-Acyl-sn-glycero-3-phosphoglycerol (n-C18:1) + H2O => Glycerophosphoglycerol + H+ + Octadecenoate (n-C18:1)  (cytosol)
   Genes: WP_051126392.1

47. 2-acyl-glycerophospho-ethanolamine acyltransferase (n-C18:1)
   2-Acyl-sn-glycero-3-phosphoethanolamine (n-C18:1) + ATP + Octadecenoate (n-C18:1) => AMP + Phosphatidylethanolamine (dioctadec-11-enoyl, n-C18:1) + Diphosphate  (cytosol)
   Genes: WP_022860718.1

48. Phosphatidylglycerol phosphate phosphatase (periplasm, n-C14:1)
   H2O + Phosphatidylglycerophosphate (ditetradec-7-enoyl, n-C14:1) => Phosphatidylglycerol (ditetradec-7-enoyl, n-C14:1) + Phosphate  (periplasm)

49. Phospholipase A1 (phosphatidylglycerol, n-C14:1) (periplasm)
   H2O + Phosphatidylglycerol (ditetradec-7-enoyl, n-C14:1) => 2-Acyl-sn-glycero-3-phosphoglycerol (n-C14:1) + H+ + Tetradecenoate (n-C14:1)  (periplasm)

50. Phosphatidylglycerol phosphate phosphatase (periplasm, n-C16:0), EC 3.1.3.27
   H2O + Phosphatidylglycerophosphate (dihexadecanoyl, n-C16:0) => Phosphatidylglycerol (dihexadecanoyl, n-C16:0) + Phosphate  (periplasm)

51. Phospholipase A1 (phosphatidylglycerol, n-C16:0) (periplasm)
   H2O + Phosphatidylglycerol (dihexadecanoyl, n-C16:0) => 2-Acyl-sn-glycero-3-phosphoglycerol (n-C16:0) + H+ + Hexadecanoate (n-C16:0)  (periplasm)

52. Phosphatidylglycerol phosphate phosphatase (periplasm, n-C16:1), EC 3.1.3.27
   H2O + Phosphatidylglycerophosphate (dihexadec-9-enoyl, n-C16:1) => Phosphatidylglycerol (dihexadec-9-enoyl, n-C16:1) + Phosphate  (periplasm)

53. Phospholipase A1 (phosphatidylglycerol, n-C16:1) (periplasm)
   H2O + Phosphatidylglycerol (dihexadec-9-enoyl, n-C16:1) => 2-Acyl-sn-glycero-3-phosphoglycerol (n-C16:1) + H+ + Hexadecenoate (n-C16:1)  (periplasm)

54. Phosphatidylglycerol phosphate phosphatase (periplasm, n-C18:0), EC 3.1.3.27
   H2O + Phosphatidylglycerophosphate (dioctadecanoyl, n-C18:0) => Phosphatidylglycerol (dioctadecanoyl, n-C18:0) + Phosphate  (periplasm)

55. Phospholipase A1 (phosphatidylglycerol, n-C18:0) (periplasm)
   H2O + Phosphatidylglycerol (dioctadecanoyl, n-C18:0) => 2-Acyl-sn-glycero-3-phosphoglycerol (n-C18:0) + H+ + Octadecanoate (n-C18:0)  (periplasm)

56. Phosphatidylglycerol phosphate phosphatase (periplasm, n-C18:1), EC 3.1.3.27
   H2O + Phosphatidylglycerophosphate (dioctadec-11-enoyl, n-C18:1) => Phosphatidylglycerol (dioctadec-11-enoyl, n-C18:1) + Phosphate  (periplasm)

57. Phospholipase A1 (phosphatidylglycerol, n-C18:1) (periplasm)
   H2O + Phosphatidylglycerol (dioctadec-11-enoyl, n-C18:1) => 2-Acyl-sn-glycero-3-phosphoglycerol (n-C18:1) + H+ + Octadecenoate (n-C18:1)  (periplasm)

58. Phospholipase A1 (phosphatidate, n-C16:0) (periplasm), EC 3.1.1.32
   H2O + 1,2-dihexadecanoyl-sn-glycerol 3-phosphate => 2-hexadecanoyl-sn-glycerol 3-phosphate + Hexadecanoate (n-C16:0)  (periplasm)

59. Phospholipase A1 (phosphatidylethanolamine, n-C12:0) (periplasm)
   H2O + Phosphatidylethanolamine (didodecanoyl, n-C12:0) => 2-Acyl-sn-glycero-3-phosphoethanolamine (n-C12:0) + Dodecanoate (n-C12:0) + H+  (periplasm)

60. Phospholipase A1 (phosphatidylethanolamine, n-C14:0) (periplasm)
   H2O + Phosphatidylethanolamine (ditetradecanoyl, n-C14:0) => 2-Acyl-sn-glycero-3-phosphoethanolamine (n-C14:0) + H+ + Tetradecanoate (n-C14:0)  (periplasm)

61. Phospholipase A1 (phosphatidylethanolamine, n-C14:1) (periplasm)
   H2O + Phosphatidylethanolamine (ditetradec-7-enoyl, n-C14:1) => 2-Acyl-sn-glycero-3-phosphoethanolamine (n-C14:1) + H+ + Tetradecenoate (n-C14:1)  (periplasm)

62. Phospholipase A1 (phosphatidylethanolamine, n-C16:0) (periplasm), EC 3.1.1.32
   H2O + Phosphatidylethanolamine (dihexadecanoyl, n-C16:0) => 2-Acyl-sn-glycero-3-phosphoethanolamine (n-C16:0) + H+ + Hexadecanoate (n-C16:0)  (periplasm)

63. Phospholipase A1 (phosphatidylethanolamine, n-C16:1) (periplasm)
   H2O + Phosphatidylethanolamine (dihexadec-9enoyl, n-C16:1) => 2-Acyl-sn-glycero-3-phosphoethanolamine (n-C16:1) + H+ + Hexadecenoate (n-C16:1)  (periplasm)

64. Phospholipase A1 (phosphatidylethanolamine, n-C18:0) (periplasm), EC 3.1.1.32
   H2O + Phosphatidylethanolamine (dioctadecanoyl, n-C18:0) => 2-Acyl-sn-glycero-3-phosphoethanolamine (n-C18:0) + H+ + Octadecanoate (n-C18:0)  (periplasm)

65. Phospholipase A1 (phosphatidylethanolamine, n-C18:1) (periplasm)
   H2O + Phosphatidylethanolamine (dioctadec-11-enoyl, n-C18:1) => 2-Acyl-sn-glycero-3-phosphoethanolamine (n-C18:1) + H+ + Octadecenoate (n-C18:1)  (periplasm)

Genes: WP_022860718.1, WP_022861012.1, WP_022861252.1, WP_022861413.1, WP_051126248.1, WP_022861253.1, WP_022861202.1, WP_051126392.1, WP_022860635.1, WP_022861022.1